Organism: Salvia bowleyana
Source: MapMan bin assignment (PLAZA 5.0)

GID ubiquitination complex (18):
SalBow1G3812, SalBow1G8366, SalBow3G1127, SalBow3G3642, SalBow3G4549, SalBow4G2517, SalBow5G1910, SalBow5G3379, SalBow6G3263, SalBow6G3782, SalBow6G5798, SalBow6G5860, SalBow7G0249, SalBow7G0942, SalBow7G1127, SalBow7G1596, SalBow8G2983, SalBow8G4154

MapMan bin: Protein homeostasis > ubiquitin-proteasome system > N-degron pathways > Pro/N-degron pathway
Identifier: 19.2.1.3
Parent bin: Protein homeostasis > ubiquitin-proteasome system > N-degron pathways
Child terms with annotated genes: Protein homeostasis > ubiquitin-proteasome system > N-degron pathways > Pro/N-degron pathway > GID ubiquitination complex (18)
